Clusters of the STRING functional association network
Organism: Bos taurus

Alpha-ketoglutarate-dependent dioxygenase AlkB-like: ALKBH4, ALKBH1, ALKBH8, ALKBH6, ALKBH7, ALKBH2
7 transmembrane receptor (rhodopsin family): OR6A2, OR2AG2, LOC112441546, LOC100336980, LOC516636, LOC112441631, LOC520180
Mixed, incl. Serotonin receptor activity, and Taste receptor protein (TAS2R): LOC615150, TAS2R10, OR51S1, OR6S1, OR9G9, LOC782628, LOC112447398, LOC788872, G3N2U6_BOVIN, LOC506323
Mixed, incl. Keratin-associated protein, and Keratin filament: OR51S1, OR9G9, LOC782628, LOC788872, G3N2U6_BOVIN
Serotonin receptor activity, and Taste receptor protein (TAS2R): LOC615150, TAS2R10, OR6S1, LOC112447398, LOC506323
Cupin-like domain 8, and Rabaptin: JMJD4, RABEP2, KDM8, JMJD8, RIOX1
Mixed, incl. Protein TBATA-like, and GPCR-Autoproteolysis INducing (GAIN) domain: C6H4orf17, ADGRF3, LOC788723, LOC788713, LOC788693
Mixed, incl. Vomeronasal organ pheromone receptor family, V1R, and NAD:arginine ADP-ribosyltransferase: LOC618173, F1MEC4_BOVIN, LOC100335205, LOC530994, LOC615276, LOC783488, LOC112443506, LOC112448558, LOC782941, LOC782430, ENSBTAP00000057941, ENSBTAP00000063654, LOC529516, LOC787306, LOC781758
Mixed, incl. NAD:arginine ADP-ribosyltransferase, and Vomeronasal organ pheromone receptor family, V1R: LOC618173, LOC100335205, LOC530994, LOC112443506, LOC782941, ENSBTAP00000057941
Mixed, incl. Vomeronasal organ pheromone receptor family, V1R: LOC112448558, ENSBTAP00000063654, LOC529516, LOC787306, LOC781758
Mixed, incl. Trace-amine receptor activity, and Olfactory Signaling Pathway: OR51E1, S1PR4, OR10H1, RTP2, OR2T11, TAAR9, OR52D1, OR2A5, TMEM181, ODR4, ANO2, RTP1, OR2W1, PCDHA13, PCDHA3, OR52D1-2, OR5AU1, OR2L13, LOC505362, TAAR1, OR2M3, OR52E8, OR8S1, OR1G1, TAAR4, LOC516101, OR6Y1, LOC504233, TAAR5, LOC782807, TAAR2, OR7D4, LOC616737, LOC785914, TAAR3, VN1R1, LOC783380, G5E6K8_BOVIN, OR56A5, LOC613867, OR51C1P, OR2A25, LOC100297846, ENSBTAP00000062181, TAAR6, ENSBTAP00000063805, OR5P3, SLC6A2, RIC8B, LOC782910, PCDHA4, GNAL, LOC100336507, LOC511136, OR10A6
Mixed, incl. Trace-amine receptor activity, and Cadherin, N-terminal: OR51E1, S1PR4, OR10H1, RTP2, OR2T11, TAAR9, OR52D1, TMEM181, ODR4, RTP1, OR2W1, PCDHA13, PCDHA3, OR52D1-2, OR2L13, LOC505362, TAAR1, OR2M3, OR52E8, OR8S1, OR1G1, TAAR4, LOC516101, OR6Y1, TAAR5, LOC782807, TAAR2, OR7D4, LOC616737, LOC785914, TAAR3, VN1R1, LOC783380, G5E6K8_BOVIN, LOC613867, LOC100297846, TAAR6, SLC6A2, RIC8B, LOC782910, PCDHA4, LOC100336507, LOC511136, OR10A6
Trace-amine receptor activity, and Cadherin, N-terminal: OR2T11, TAAR9, OR52D1, PCDHA13, PCDHA3, OR52D1-2, LOC505362, TAAR1, OR52E8, OR8S1, OR1G1, TAAR4, LOC516101, OR6Y1, TAAR5, LOC782807, TAAR2, LOC616737, TAAR3, LOC783380, G5E6K8_BOVIN, LOC613867, LOC100297846, TAAR6, SLC6A2, PCDHA4, LOC100336507, LOC511136
Mixed, incl. Trace-amine receptor activity, and Dopamine:sodium symporter activity: OR52D1, OR52D1-2, LOC505362, TAAR1, OR52E8, OR8S1, OR1G1, LOC516101, OR6Y1, LOC782807, LOC616737, LOC783380, LOC613867, LOC100297846, SLC6A2, LOC100336507, LOC511136
Trace-amine receptor activity, and Dopamine:sodium symporter activity: OR52D1, OR52D1-2, TAAR1, OR8S1, OR1G1, LOC516101, LOC616737, LOC783380, LOC100297846, SLC6A2, LOC511136
Trace-amine receptor activity, and Dopamine:sodium symporter activity: TAAR1, OR8S1, LOC516101, LOC616737, SLC6A2, LOC511136
Trace-amine receptor activity, and GPCRs, other: OR52D1, OR52D1-2, OR1G1, LOC783380, LOC100297846
Mixed, incl. Lysine methyltransferase, and Methyltransferase domain: VCPKMT, ZDHHC20, SRBD1, METTL25, METTL2A, METTL7B, EEF1AKNMT, METTL9, METTL21C, METTL18, LOC100851938, EEF2KMT, CAMKMT, METTL24, KIN, METTL8, EEF1AKMT2, NTMT1, LOC782601, EEF1AKMT1, METTL22, METTL21A
Trace-amine receptor activity, and Cadherin, N-terminal: OR2T11, TAAR9, PCDHA13, PCDHA3, TAAR4, TAAR5, TAAR2, TAAR3, G5E6K8_BOVIN, TAAR6, PCDHA4
Trace-amine receptor activity, and Cadherin cytoplasmic C-terminal: TAAR9, PCDHA3, TAAR3, G5E6K8_BOVIN, TAAR6
Mixed, incl. Methyltransferase domain, and tRNA (cytosine-3-)-methyltransferase activity: METTL25, METTL2A, METTL7B, EEF1AKNMT, METTL9, METTL21C, METTL24, METTL8, EEF1AKMT2, NTMT1, LOC782601
Mixed, incl. Receptor-transporting protein, and Synembryn: OR51E1, S1PR4, OR10H1, RTP2, TMEM181, ODR4, RTP1, OR2W1, OR2M3, OR7D4, VN1R1, RIC8B, LOC782910, OR10A6
Methyltransferase domain, and Methyltransferase type 11: METTL25, METTL7B, EEF1AKNMT, METTL9, METTL8, EEF1AKMT2
Mixed, incl. Synembryn, and Receptor-transporting protein: OR51E1, RTP2, OR2M3, OR7D4, RIC8B
Mixed, incl. Wnt-binding factor required for Wnt secretion, and Receptor-transporting protein: TMEM181, ODR4, RTP1, VN1R1, LOC782910, OR10A6
Mixed, incl. G protein alpha subunit, and Dimerisation domain of Ca+-activated chloride-channel, anoctamin: OR2A5, ANO2, OR5AU1, LOC504233, OR56A5, OR51C1P, ENSBTAP00000062181, ENSBTAP00000063805, OR5P3, GNAL
Mixed, incl. G protein alpha subunit, and Dimerisation domain of Ca+-activated chloride-channel, anoctamin: ANO2, LOC504233, OR51C1P, OR5P3, GNAL
Mixed, incl. Maestro heat-like repeat-containing protein, and Small EDRK-rich factor 1/2: OR6C1, MROH2A, LAYN, TAS2R46, SERF1A, OR5M3, C15H11orf53, LOC510931, OR4N2, MROH9, ENSBTAP00000061532, C15H11orf87, MMP23
Mixed, incl. Small EDRK-rich factor 1/2, and Bitter taste receptor activity: OR6C1, TAS2R46, SERF1A, OR5M3, OR4N2
Mixed, incl. Cadherin, cytoplasmic C-terminal domain, and Octopamine metabolic process: OR4Q2, OR5AR1, ABCA6, LGALS12, LOC104968820, BRINP3, SERINC2, ENOX1, LOC618091, MOXD1, STRBP, E1BNR4_BOVIN, PCDHB1, OR5M11, CNTRL, G3MYJ3_BOVIN, G3MYX2_BOVIN, OR5M10, GALNTL5, LOC100299084, CCDC126, LOC613394, ENSBTAP00000062793, ENSBTAP00000063599, RAP1GDS1, ENSBTAP00000067647, OR4K2, ANO3, DPY19L3
Mostly uncharacterized, incl. Octopamine metabolic process, and Cadherin cytoplasmic C-terminal: OR4Q2, OR5AR1, BRINP3, ENOX1, MOXD1, STRBP, E1BNR4_BOVIN, OR5M11, CNTRL, G3MYJ3_BOVIN, G3MYX2_BOVIN, OR5M10, GALNTL5, LOC100299084, CCDC126, LOC613394, ENSBTAP00000062793, ENSBTAP00000063599, RAP1GDS1, ENSBTAP00000067647, ANO3, DPY19L3
Mostly uncharacterized, incl. Octopamine metabolic process, and Ultradian rhythm: OR4Q2, OR5AR1, BRINP3, ENOX1, MOXD1, STRBP, OR5M11, CNTRL, G3MYJ3_BOVIN, OR5M10, GALNTL5, CCDC126, ENSBTAP00000063599, RAP1GDS1, ENSBTAP00000067647, ANO3, DPY19L3
Mostly uncharacterized, incl. Ultradian rhythm, and Domain of unknown function DUF4525: OR5AR1, BRINP3, ENOX1, MOXD1, OR5M11, OR5M10, GALNTL5, CCDC126, RAP1GDS1, ANO3, DPY19L3
Mixed, incl. Domain of unknown function DUF4525, and CAAX-box protein maturation: OR5AR1, GALNTL5, CCDC126, RAP1GDS1, DPY19L3
Mixed, incl. Cadherin, cytoplasmic C-terminal domain, and Serine incorporator (Serinc): ABCA6, LGALS12, LOC104968820, SERINC2, PCDHB1, OR4K2
Mixed, incl. PAAD/DAPIN/Pyrin domain, and Olfactory receptor: ZNF132, OR10P1, TRIM58, OR4C6, OR7D2, OR13C3, NLRP8, OR5D13, OR4N4, OR2C3
Mixed, incl. Associated with SPRY domains, and Krueppel associated box: ZNF132, TRIM58, OR4C6, OR5D13, OR4N4
Mixed, incl. Protein CDV3, and E3 ubiquitin-protein ligase Arkadia, N-terminal: G3X7J3_BOVIN, LOC782731, OR10A6, LOC785565, C24H18orf25
Mostly uncharacterized, incl. CC2D2A N-terminal C2 domain, and Copper type II ascorbate-dependent monooxygenase, C-terminal domain: LOC112446429, LOC527217, LOC614021, LOC531304, LOC100126544, E1B7N7_BOVIN, G3N0C8_BOVIN, LOC787971, LOC529284, LOC784185, ENSBTAP00000065515, ENSBTAP00000068720
Mixed, incl. CC2D2A N-terminal C2 domain, and Copper type II ascorbate-dependent monooxygenase, C-terminal domain: LOC112446429, LOC614021, LOC100126544, E1B7N7_BOVIN, ENSBTAP00000068720
